Organism: Hallella bergensis DSM 17361. Proteins placed by automatic annotation (unreviewed entries).

Sub-pathway: (S)-tetrahydrodipicolinate from L-aspartate
Step 1 of 4: aspartate kinase (EC 2.7.2.4). Genes: lysC (HMPREF0645_0850, D1PV65)
  L-aspartate + ATP = 4-phospho-L-aspartate + ADP [RHEA:23776]
Step 1 of 4: aspartate kinase (EC 2.7.2.4); homoserine dehydrogenase (EC 1.1.1.3). Genes: thrA (HMPREF0645_0825, D1PV40)
  L-aspartate + ATP = 4-phospho-L-aspartate + ADP [RHEA:23776]
  L-homoserine + NADP(+) = L-aspartate 4-semialdehyde + NADPH + H(+) [RHEA:15761]
  L-homoserine + NAD(+) = L-aspartate 4-semialdehyde + NADH + H(+) [RHEA:15757]
Step 2 of 4: aspartate-semialdehyde dehydrogenase (EC 1.2.1.11). Genes: asd (HMPREF0645_1512, D1PX27)
  L-aspartate 4-semialdehyde + phosphate + NADP(+) = 4-phospho-L-aspartate + NADPH + H(+) [RHEA:24284]
Step 3 of 4: 4-hydroxy-tetrahydrodipicolinate synthase (EC 4.3.3.7). Genes: dapA (HMPREF0645_2108, D1PYS3)
  L-aspartate 4-semialdehyde + pyruvate = (2S,4S)-4-hydroxy-2,3,4,5-tetrahydrodipicolinate + H2O + H(+) [RHEA:34171]

Sub-pathway: DL-2,6-diaminopimelate from (S)-tetrahydrodipicolinate
Step 1 of 1: diaminopimelate dehydrogenase (EC 1.4.1.16). Genes: HMPREF0645_1293 (D1PWF8)
  meso-2,6-diaminopimelate + NADP(+) + H2O = (S)-2-amino-6-oxoheptanedioate + NH4(+) + NADPH + H(+) [RHEA:13561]

Sub-pathway: L-lysine from DL-2,6-diaminopimelate
Step 1 of 1: diaminopimelate decarboxylase (EC 4.1.1.20). Genes: lysA (HMPREF0645_0849, D1PV64)
  meso-2,6-diaminopimelate + H(+) = L-lysine + CO2 [RHEA:15101]

Pathway: L-lysine biosynthesis via DAP pathway (amino-acid biosynthesis) in Hallella bergensis DSM 17361.
